Organism: Georgenia soli. Proteins placed by automatic annotation (unreviewed entries).

Member: enoyl-[acyl-carrier-protein] reductase (NADH) (EC 1.3.1.9). Genes: ATJ97_0790 (A0A2A9EI88)
  a 2,3-saturated acyl-[ACP] + NAD(+) = a (2E)-enoyl-[ACP] + NADH + H(+) [RHEA:10240]

Pathway: mycolic acid biosynthesis (lipid metabolism) in Georgenia soli.
